Organism: Sphingomonas panacisoli. Proteins placed by automatic annotation (unreviewed entries).

Sub-pathway: UDP-N-acetyl-alpha-D-glucosamine from N-acetyl-alpha-D-glucosamine 1-phosphate
Step 1 of 1: UDP-N-acetylglucosamine diphosphorylase (EC 2.7.7.23); glucosamine-1-phosphate N-acetyltransferase (EC 2.3.1.157). Genes: glmU (FPZ24_06225, A0A5B8LGZ2)
  N-acetyl-alpha-D-glucosamine 1-phosphate + UTP + H(+) = UDP-N-acetyl-alpha-D-glucosamine + diphosphate [RHEA:13509]
  alpha-D-glucosamine 1-phosphate + acetyl-CoA = N-acetyl-alpha-D-glucosamine 1-phosphate + CoA + H(+) [RHEA:13725]

Pathway: UDP-N-acetyl-alpha-D-glucosamine biosynthesis (nucleotide-sugar biosynthesis) in Sphingomonas panacisoli.
